Lipopolysaccharide biosynthesis in Flavobacterium sinopsychrotolerans

Class: Bacterial outer membrane biogenesis. Proteins placed by automatic annotation (unreviewed entries).

Member: 3-deoxy-8-phosphooctulonate synthase (EC 2.5.1.55). Genes: SAMN04487942_2219 (A0A1H8N5U6)
  D-arabinose 5-phosphate + phosphoenolpyruvate + H2O = 3-deoxy-alpha-D-manno-2-octulosonate-8-phosphate + phosphate [RHEA:14053]
